One subsystem of EMBL GEMs Arthrobacter luteolus NBRC 107841, a genome-scale metabolic model of Arthrobacter luteolus NBRC 107841: 8 reactions and 4 genes.
The model file names no subsystems; reactions are grouped by the subsystem or pathway that their identifiers have in BiGG, VMH, KEGG or MetaCyc, so a group may be only a fragment of its pathway.

- H2O + NAD+ + Propanal => 2 H+ + NADH + Propionate (n-C3:0) in the cytosol. Aldehyde dehydrogenase  propanal  NAD, encoded by WP_066302087.1.
- H2O + NAD+ + Aminoacetaldehyde => Glycine + H+ + NADH in the cytosol. Aldehyde dehydrogenase  aminoacetaldehyde  NAD, encoded by WP_066302087.1.
- H2O + NAD+ + Hexanal => 2 H+ + Hexanoate (n-C6:0) + NADH in the cytosol. Aldehyde dehydrogenase  hexanal  NAD (EC 1.2.1.3, 1.2.1.36, 1.2.1.48), encoded by WP_066302087.1.
- L-Arabinose + H+ + NADPH <=> NADP+ + L Arabinitol in the cytosol. Arabinose reductase (EC 1.1.1.2, 1.1.1.21), encoded by WP_066297598.1.
- H2O + Formamide => Formate + Ammonium in the cytosol. FORAMD (EC 3.5.1.49), encoded by WP_066302457.1.
- ATP + D Gluconate => 6-Phospho-D-gluconate + ADP + H+ in the cytosol. Gluconokinase (EC 2.7.1.12), no gene assigned.
- ATP + 2-Inosose => ADP + Dihydroxyacetone phosphate + 2 H+ + Malonate semialdehyde in the cytosol. Inositol catabolic reactions  lumped, no gene assigned.
- 2 H2O + Dextrin => 2 D-Glucose in the cytosol. Maltodextrin glucosidase  dextrin, encoded by WP_066302741.1.

Subsystem: Carbohydrates and related molecules